Glycine, serine and threonine metabolism - Sulfurimonas denitrificans
KEGG pathway tdn00260
Organism: Sulfurimonas denitrificans (Prokaryotes > Bacteria > Campylobacterota > Sulfurimonas)
Projected from a reference pathway through KEGG orthologs, so not all of it need apply to this organism.
Class: Metabolism > Amino acid metabolism

[Threonine biosynthesis, aspartate => homoserine => threonine (module M00018, complete in this genome)]
1) L-Aspartate => 4-Phospho-L-aspartate. ATP + L-Aspartate <=> ADP + 4-Phospho-L-aspartate (R00480, EC 2.7.2.4). Catalysed by aspartate kinase: Suden_1650.
2) 4-Phospho-L-aspartate => L-Aspartate 4-semialdehyde. L-Aspartate 4-semialdehyde + Orthophosphate + NADP+ <=> 4-Phospho-L-aspartate + NADPH + H+ (R02291, EC 1.2.1.11). Catalysed by aspartate-semialdehyde dehydrogenase: Suden_0636.
3) L-Aspartate 4-semialdehyde <=> L-Homoserine. L-Homoserine + NAD+ <=> L-Aspartate 4-semialdehyde + NADH + H+ (R01773, EC 1.1.1.3). Catalysed by homoserine dehydrogenase: Suden_1904. Alternatively: L-Homoserine + NADP+ <=> L-Aspartate 4-semialdehyde + NADPH + H+ (R01775, EC 1.1.1.3). Catalysed by homoserine dehydrogenase: Suden_1904.
4) L-Homoserine => O-Phospho-L-homoserine. ATP + L-Homoserine <=> ADP + O-Phospho-L-homoserine (R01771, EC 2.7.1.39). Catalysed by homoserine kinase: Suden_0674.
5) O-Phospho-L-homoserine => L-Threonine. O-Phospho-L-homoserine + H2O <=> L-Threonine + Orthophosphate (R01466, EC 4.2.3.1). Catalysed by threonine synthase: Suden_0789.

[Serine biosynthesis, glycerate-3P => serine (module M00020, partly present)]
1) 3-Phospho-D-glycerate <=> 3-Phosphonooxypyruvate. 3-Phospho-D-glycerate + NAD+ <=> 3-Phosphonooxypyruvate + NADH + H+ (R01513, EC 1.1.1.95). Catalysed by D-3-phosphoglycerate dehydrogenase / 2-oxoglutarate reductase: Suden_0875.
2) 3-Phosphonooxypyruvate <=> O-Phospho-L-serine. Reaction R04173. No gene is listed for this step.
3) O-Phospho-L-serine => L-Serine. O-Phospho-L-serine + H2O <=> L-Serine + Orthophosphate (R00582, EC 3.1.3.3). Catalysed by phosphoserine phosphatase: Suden_1665.

[Further reactions]
* Glycine <=> L-Serine. 5,10-Methylenetetrahydrofolate + Glycine + H2O <=> Tetrahydrofolate + L-Serine (R00945, EC 2.1.2.1). Catalysed by glycine hydroxymethyltransferase: Suden_1947, Suden_1274.
* L-Serine => Pyruvate. L-Serine <=> Pyruvate + Ammonia (R00220, EC 4.3.1.19). Catalysed by threonine dehydratase: Suden_1143.
* L-Threonine => 2-Oxobutanoate. L-Threonine <=> 2-Oxobutanoate + Ammonia (R00996, EC 4.3.1.19). Catalysed by threonine dehydratase: Suden_1143.
* L-Serine => Phosphatidylserine. CDP-diacylglycerol + L-Serine <=> CMP + Phosphatidylserine (R01800, EC 2.7.8.8). Catalysed by CDP-diacylglycerol---serine O-phosphatidyltransferase: Suden_1764.
* L-Serine => L-Tryptophan. L-Serine + Indoleglycerol phosphate <=> L-Tryptophan + D-Glyceraldehyde 3-phosphate + H2O (R02722, EC 4.2.1.20). Catalysed by tryptophan synthase alpha chain: Suden_1681; tryptophan synthase beta chain: Suden_1119, Suden_0742.
* 2-Phospho-D-glycerate <=> 3-Phospho-D-glycerate (R01518, EC 5.4.2.12). Catalysed by 2,3-bisphosphoglycerate-independent phosphoglycerate mutase: Suden_1614.

[Modules complete in this genome]
* Threonine biosynthesis, aspartate => homoserine => threonine (M00018)
